Pyrimidine metabolism in Acetobacterium dehalogenans DSM 11527
Subsystem of EMBL GEMs Acetobacterium dehalogenans DSM 11527, a genome-scale metabolic model of Acetobacterium dehalogenans DSM 11527. It holds 4 reactions and 4 genes.
The model file names no subsystems; reactions are grouped by the subsystem or pathway that their identifiers have in BiGG, VMH, KEGG or MetaCyc, so a group may be only a fragment of its pathway.

1. DCMP deaminase (DCMPDA), EC 3.5.4.12
   DCMP + H+ + H2O <=> DUMP + Ammonium  (cytosol)
   Genes: WP_026393310.1

2. DCTP deaminase (DCTPD2), EC 3.5.4.13
   CTP + H+ + H2O => Ammonium + UTP  (cytosol)
   Genes: WP_026395208.1

3. Nucleoside-triphosphatase (UTP) (NTP7), EC 3.6.1.5
   H2O + UTP => H+ + Phosphate + UDP  (cytosol)
   Genes: WP_084504974.1

4. Uridine kinase (ITP:Uridine) (URIK3), EC 2.7.1.48
   ITP + Uridine => H+ + IDP + UMP  (cytosol)
   Genes: WP_026395069.1